# Klebsiella pneumoniae 160111

Carbohydrate-active enzymes of this genome, by CAZy family (locus or protein name [GenBank protein]).
Taxonomy ID: 573
Lineage: cellular organisms; Bacteria; Pseudomonadati; Pseudomonadota; Gammaproteobacteria; Enterobacterales; Enterobacteriaceae; Klebsiella; complex; Klebsiella pneumoniae
Glycoside Hydrolases (GH) in 69 proteins; GlycosylTransferases (GT) in 42 proteins; Polysaccharide Lyases (PL) in 1 proteins; Carbohydrate Esterases (CE) in 5 proteins; Carbohydrate-Binding Modules (CBM) in 13 proteins

GH1
  DL890_26525 [AXR53642.1]
  DL890_05300 [AXR49788.1]
  DL890_19925 [AXR52417.1]
  DL890_06265 [AXR49970.1]
  DL890_05390 [AXR49805.1]
  DL890_06680 [AXR50048.1]
  DL890_03625 [AXR49487.1]
  DL890_02320 [AXR49252.1]
GH2
  DL890_24575 (LacZ) [AXR53277.1]
GH3
  DL890_02285 [AXR49245.1]
  DL890_21490 [AXR52703.1]
GH4
  DL890_23060 [AXR52990.1]
  DL890_25015 [AXR53359.1]
  DL890_14105 [AXR53938.1]
  DL890_10735 [AXR50795.1]
  DL890_11120 [AXR50865.1]
  DL890_13360 [AXR51256.1]
  DL890_22475 [AXR52882.1]
GH5+CBM35
  DL890_05395 [AXR49806.1]
GH8
  DL890_10040 [AXR50669.1]
  DL890_10000 [AXR50662.1]
GH13
  DL890_25865 [AXR53517.1]
  DL890_10315 [AXR50718.1]
  DL890_01270 [AXR49068.1]
  DL890_14115 (TreC) [AXR51393.1]
GH18
  DL890_22250 [AXR52841.1]
GH19
  DL890_03690 [AXR49500.1]
GH23
  DL890_15220 [AXR53948.1]
  DL890_23365 [AXR53050.1]
  DL890_04255 [AXR49603.1]
  DL890_00635 [AXR48955.1]
  DL890_07030 [AXR50116.1]
  DL890_13040 [AXR51197.1]
GH23+CBM50+CBM50
  DL890_16495 [AXR51811.1]
GH24
  DL890_23270 [AXR53031.1]
  DL890_04680 [AXR49678.1]
  DL890_20220 [AXR52473.1]
  DL890_21810 [AXR52759.1]
GH31
  DL890_10745 [AXR50797.1]
  DL890_19955 [AXR52422.1]
GH32
  DL890_06325 [AXR53882.1]
  DL890_18085 [AXR52097.1]
GH33
  DL890_24690 [AXR53298.1]
GH36
  DL890_11725 [AXR50974.1]
GH37
  DL890_00625 (TreA) [AXR48953.1]
  DL890_09930 (TreF) [AXR50649.1]
GH42
  DL890_17610 [AXR52017.1]
GH43
  DL890_15895 [AXR51709.1]
GH43+CBM91
  DL890_14500 [AXR51458.1]
  DL890_07470 [AXR50194.1]
GH53
  DL890_17605 [AXR52016.1]
GH77
  DL890_09490 [AXR50565.1]
GH78
  DL890_25795 [AXR53503.1]
  DL890_26135 [AXR53569.1]
GH103
  DL890_05215 [AXR49771.1]
GH105
  DL890_01095 [AXR49038.1]
GH108
  DL890_22925 [AXR52967.1]
GH186
  DL890_21270 (MdoG) [AXR52664.1]
  DL890_26435 (MdoD) [AXR53624.1]
GHnc
  DL890_29945 [AXR54467.1]
  DL890_10305 [AXR50716.1]
  DL890_07295 [AXR50163.1]
  DL890_01520 [AXR49110.1]
  DL890_21445 [AXR54012.1]
GT2
  DL890_01890 [AXR49174.1]
  DL890_10060 (BcsA) [AXR50673.1]
  DL890_01965 [AXR49189.1]
  DL890_10520 [AXR50757.1]
  DL890_21275 [AXR52665.1]
  DL890_13415 (PgaC) [AXR51266.1]
  DL890_01975 [AXR49191.1]
  DL890_09810 [AXR50627.1]
  DL890_10010 (BcsA) [AXR50663.1]
  DL890_10510 [AXR50755.1]
  DL890_10445 [AXR50744.1]
GT4
  DL890_10505 [AXR50754.1]
  DL890_10500 [AXR50753.1]
GT5
  DL890_09545 [AXR50575.1]
GT9
  DL890_10485 (fragment) [AXR53912.1]
  DL890_10470 [AXR50749.1]
  DL890_22140 [AXR52820.1]
  DL890_10465 [AXR50748.1]
  DL890_10495 (RfaQ) [AXR50752.1]
GT19
  DL890_16335 [AXR51790.1]
GT20
  DL890_01110 [AXR49041.1]
GT26
  DL890_12215 [AXR51060.1]
GT28
  DL890_15795 (MurG) [AXR51689.1]
GT30
  DL890_10515 [AXR50756.1]
GT35
  DL890_09540 [AXR50574.1]
  DL890_09495 [AXR50566.1]
GT51
  DL890_16175 (MrcB) [AXR51761.1]
  DL890_09395 [AXR50547.1]
  DL890_04085 [AXR49571.1]
  DL890_08505 [AXR50388.1]
GT56
  DL890_12205 [AXR51058.1]
GT73
  DL890_10475 [AXR50750.1]
GT83
  DL890_09795 [AXR50624.1]
GT99+GT2+GTnc
  DL890_01875 [AXR49171.1]
GT119
  DL890_15790 [AXR51688.1]
  DL890_18965 [AXR52257.1]
GT120
  DL890_12210 [AXR51059.1]
GT121
  DL890_10480 [AXR53911.1]
GT130
  DL890_01960 [AXR49188.1]
GTnc
  DL890_01955 [AXR49187.1]
PL22
  DL890_06350 [AXR49986.1]
CE4
  DL890_25580 (PuuE) [AXR53462.1]
CE4+GH153
  DL890_13420 [AXR53933.1]
CE8
  DL890_19595 [AXR52356.1]
CE9
  DL890_19135 [AXR52281.1]
CE11
  DL890_15825 (LpxC) [AXR51695.1]
CBM34+GH13
  DL890_17160 [AXR51930.1]
CBM41+CBM48+GH13
  DL890_16155 [AXR51758.1]
CBM48+GH13
  DL890_09560 [AXR50578.1]
  DL890_09555 [AXR50577.1]
CBM50
  DL890_25235 [AXR53398.1]
  DL890_05580 [AXR49841.1]
  DL890_01005 [AXR49020.1]
  DL890_06605 [AXR50033.1]